Lipid metabolism > lipid degradation > glycerol metabolism > glycerol kinase
Davidia involucrata, MapMan bin assignment (PLAZA 5.0)

Identifier: 5.7.4.2
Parent bin: Lipid metabolism > lipid degradation > glycerol metabolism

Genes assigned to this bin (2):
- Dinv38137
- Dinv30630
